A KEGG organism pathway
Organism: Moraxella catarrhalis 25239 (Prokaryotes > Bacteria > other Gammaproteobacteria > Moraxella)
The steps and any description are KEGG's general ones. This genome's genes are matched to them by orthology.

Reaction sequence 1 (genes listed for only part of it):
1) Chorismate <=> 4-Hydroxybenzoate. 4-Hydroxybenzoate + Pyruvate <=> Chorismate (R01302, EC 4.1.3.40). Catalysed by chorismate lyase: ubiC (MC25239_01549).
2) 4-Hydroxybenzoate + all-trans-Polyprenyl diphosphate => 4-Hydroxy-3-polyprenylbenzoate. all-trans-Polyprenyl diphosphate + 4-Hydroxybenzoate <=> 4-Hydroxy-3-polyprenylbenzoate + Diphosphate (R05000, EC 2.5.1.39). Catalysed by 4-hydroxybenzoate polyprenyltransferase: ubiA (MC25239_01300).
3) 4-Hydroxy-3-polyprenylbenzoate => 2-Polyprenylphenol. Reaction R04985. No gene is listed for this step.
4) 2-Polyprenylphenol => 2-Polyprenyl-6-hydroxyphenol. 2-Polyprenylphenol + NADPH + H+ + Oxygen <=> 2-Polyprenyl-6-hydroxyphenol + NADP+ + H2O (R08768, EC 1.14.13.240). Catalysed by 2-polyprenylphenol 6-hydroxylase: ubiF (MC25239_01068).
5) 2-Polyprenyl-6-hydroxyphenol => 2-Polyprenyl-6-methoxyphenol. 2-Polyprenyl-6-hydroxyphenol + S-Adenosyl-L-methionine <=> 2-Polyprenyl-6-methoxyphenol + S-Adenosyl-L-homocysteine (R08769, EC 2.1.1.222). Catalysed by 2-polyprenyl-6-hydroxyphenyl methylase / 3-demethylubiquinone-9 3-methyltransferase: ubiG (MC25239_01735).
6) 2-Polyprenyl-6-methoxyphenol => 2-Methoxy-6-all-trans-polyprenyl-1,4-benzoquinol. 2-Polyprenyl-6-methoxyphenol + Oxygen <=> 2-Methoxy-6-all-trans-polyprenyl-1,4-benzoquinol + H2O (R12658, EC 1.14.13.-). Catalysed by 2-octaprenyl-6-methoxyphenol hydroxylase: ubiH_1 (MC25239_01224).
7) 2-Methoxy-6-all-trans-polyprenyl-1,4-benzoquinol => 5-Methoxy-2-methyl-3-(all-trans-polyprenyl)benzene-1,4-diol. S-Adenosyl-L-methionine + 2-Methoxy-6-all-trans-polyprenyl-1,4-benzoquinol <=> S-Adenosyl-L-homocysteine + 5-Methoxy-2-methyl-3-(all-trans-polyprenyl)benzene-1,4-diol (R09737, EC 2.1.1.201). Catalysed by demethylmenaquinone methyltransferase / 2-methoxy-6-polyprenyl-1,4-benzoquinol methylase: ubiE (MC25239_00624).
8) 5-Methoxy-2-methyl-3-(all-trans-polyprenyl)benzene-1,4-diol => 3-Demethylubiquinol. Reaction R12067. No gene is listed for this step.
9) 3-Demethylubiquinol => Ubiquinol. S-Adenosyl-L-methionine + 3-Demethylubiquinol <=> S-Adenosyl-L-homocysteine + Ubiquinol (R12657, EC 2.1.1.64). Catalysed by 2-polyprenyl-6-hydroxyphenyl methylase / 3-demethylubiquinone-9 3-methyltransferase: ubiG.

Further reactions:
  Demethylmenaquinol => Menaquinol. Demethylmenaquinol + S-Adenosyl-L-methionine <=> Menaquinol + S-Adenosyl-L-homocysteine (R09736, EC 2.1.1.163). Catalysed by demethylmenaquinone methyltransferase / 2-methoxy-6-polyprenyl-1,4-benzoquinol methylase: ubiE.
  Phylloquinone => Phylloquinol. Phylloquinone + NADH + H+ <=> Phylloquinol + NAD+ (R03816, EC 1.6.5.2). Catalysed by NAD(P)H dehydrogenase (quinone): wrbA (MC25239_01453).
  Menaquinone => Menaquinol. Menaquinone + H+ + NADH <=> Menaquinol + NAD+ (R02964, EC 1.6.5.2). Catalysed by NAD(P)H dehydrogenase (quinone): wrbA.
  2-Polyprenyl-6-methoxyphenol + Oxygen <=> 2-Polyprenyl-6-methoxy-1,4-benzoquinone + H2O (R08773, EC 1.14.13.-). Catalysed by 2-octaprenyl-6-methoxyphenol hydroxylase: ubiH_1.
  2-Polyprenyl-6-methoxy-1,4-benzoquinone + S-Adenosyl-L-methionine <=> 2-Polyprenyl-3-methyl-6-methoxy-1,4-benzoquinone + S-Adenosyl-L-homocysteine (R08774). Catalysed by demethylmenaquinone methyltransferase / 2-methoxy-6-polyprenyl-1,4-benzoquinol methylase: ubiE.

The pathway described above: Ubiquinone and other terpenoid-quinone biosynthesis - Moraxella catarrhalis 25239
KEGG pathway mcat00130
Class: Metabolism > Metabolism of cofactors and vitamins
